# Solute transport > primary active transport > P-type ATPase superfamily

Organism: Asparagus officinalis
Source: MapMan bin assignment (PLAZA 5.0)

Solute transport > primary active transport > P-type ATPase superfamily > P1 family (9):
- evm.TU.AsparagusV1_05.2354.V1.1
- evm.TU.AsparagusV1_08.1834.V1.1
- evm.TU.AsparagusV1_03.1299.V1.1
- evm.TU.AsparagusV1_06.125.V1.1
- evm.TU.AsparagusV1_09.1103.V1.1
- evm.TU.AsparagusV1_04.948.V1.1
- evm.TU.AsparagusV1_05.3058.V1.1
- evm.TU.AsparagusV1_04.949.V1.1
- evm.TU.AsparagusV1_08.2167.V1.1

Solute transport > primary active transport > P-type ATPase superfamily > P2 family (11):
evm.TU.AsparagusV1_01.1846.V1.1, evm.TU.AsparagusV1_02.1917.V1.1, evm.TU.AsparagusV1_02.313.V1.1, evm.TU.AsparagusV1_03.2188.V1.1, evm.TU.AsparagusV1_03.713.V1.1, evm.TU.AsparagusV1_04.3408.V1.1, evm.TU.AsparagusV1_05.2116.V1.1, evm.TU.AsparagusV1_05.2419.V1.1, evm.TU.AsparagusV1_05.3522.V1.1, evm.TU.AsparagusV1_05.396.V1.1, evm.TU.AsparagusV1_07.321.V1.1

Solute transport > primary active transport > P-type ATPase superfamily > P3 family (13):
- evm.TU.AsparagusV1_03.1402.V1.1
- evm.TU.AsparagusV1_03.1964.V1.1
- evm.TU.AsparagusV1_04.3222.V1.1
- evm.TU.AsparagusV1_04.3239.V1.1
- evm.TU.AsparagusV1_05.1658.V1.1
- evm.TU.AsparagusV1_05.2449.V1.1
- evm.TU.AsparagusV1_05.2504.V1.1
- evm.TU.AsparagusV1_05.3342.V1.1
- evm.TU.AsparagusV1_05.3494.V1.1
- evm.TU.AsparagusV1_05.3495.V1.1
- evm.TU.AsparagusV1_07.2857.V1.1
- evm.TU.AsparagusV1_08.784.V1.1
- evm.TU.AsparagusV1_10.998.V1.1

Solute transport > primary active transport > P-type ATPase superfamily > P4 family (20):
- evm.TU.AsparagusV1_01.2798.V1.1
- evm.TU.AsparagusV1_03.661.V1.1
- evm.TU.AsparagusV1_04.2292.V1.1
- evm.TU.AsparagusV1_08.961.V1.1
- evm.TU.AsparagusV1_07.810.V1.1
- evm.TU.AsparagusV1_07.820.V1.1
- evm.TU.AsparagusV1_08.2290.V1.1
- evm.TU.AsparagusV1_02.302.V1.1
- evm.TU.AsparagusV1_02.415.V1.1
- evm.TU.AsparagusV1_06.592.V1.1
- evm.TU.AsparagusV1_06.146.V1.1
- evm.TU.AsparagusV1_06.1890.V1.1
- evm.TU.AsparagusV1_07.823.V1.1
- evm.TU.AsparagusV1_07.2337.V1.1
- evm.TU.AsparagusV1_05.558.V1.1
- evm.TU.AsparagusV1_10.510.V1.1
- evm.TU.AsparagusV1_04.1257.V1.1
- evm.TU.AsparagusV1_05.1365.V1.1
- evm.TU.AsparagusV1_07.822.V1.1
- evm.TU.AsparagusV1_01.2347.V1.1

Solute transport > primary active transport > P-type ATPase superfamily > P5 family (2):
evm.TU.AsparagusV1_05.547.V1.1, evm.TU.AsparagusV1_07.535.V1.1

Identifier: 24.1.2
Parent bin: Solute transport > primary active transport
Child terms with annotated genes: Solute transport > primary active transport > P-type ATPase superfamily > P1 family (9); Solute transport > primary active transport > P-type ATPase superfamily > P2 family (11); Solute transport > primary active transport > P-type ATPase superfamily > P3 family (13); Solute transport > primary active transport > P-type ATPase superfamily > P4 family (20); Solute transport > primary active transport > P-type ATPase superfamily > P5 family (2)
